Protein translocation > mitochondrion > inner mitochondrion membrane TIM translocation system > component B14-7
Cardamine hirsuta, MapMan bin assignment (PLAZA 5.0)

Identifier: 23.2.3.8
Parent bin: Protein translocation > mitochondrion > inner mitochondrion membrane TIM translocation system

Genes assigned to this bin (1):
- CARHR137250
